Bacterial chemotaxis - Halothece sp. PCC 7418
KEGG pathway hao02030
Organism: Halothece sp. PCC 7418 (Prokaryotes > Bacteria > Cyanobacteriota > Halothece)
Derived from the reference map by orthology, which does not show that the pathway is active here.
Class: Cellular Processes > Cell motility

Chemotaxis is the process by which cells sense chemical gradients in their environment and then move towards more favorable conditions. In chemotaxis, events at the receptors control autophosphorylation of the CheA histidine kinase, and the phosphohistidine is the substrate for the response regulator CheY, which catalyzes the transfer of the phosphoryl group to a conserved aspartate. The resulting CheY-P can interact with the switch mechanism in the motor. This interaction causes a change in behavior, such as in direction or speed of rotation of flagella.

Interactions and regulation (reference wiring, genes placed by orthology):
  PCC7418_1007 [cheA] activates PCC7418_1008 [cheB]/PCC7418_2417 [cheBR] by phosphorylation.

Genes:
  PCC7418_1007: CheA signal transduction histidine kinase [K03407; EC 2.7.13.3]
  PCC7418_1005: CheW protein [K03408]
  PCC7418_0227: CheW protein [K03408]
  PCC7418_1008: response regulator receiver modulated CheB methylesterase [K03412; EC 3.1.1.61, 3.5.1.44]
  PCC7418_2417: MCP methyltransferase/methylesterase, CheR/CheB with PAS/PAC sensor [K13924; EC 2.1.1.80, 3.1.1.61]
  PCC7418_1003: MCP methyltransferase, CheR-type [K00575; EC 2.1.1.80]
